MapMan bin: Protein translocation > peroxisome > importomer translocation system > cargo-receptor system
Species: Lotus japonicus
Database: MapMan bin assignment (MapMan store resource 543)
Identifier: 23.4.1.1
Parent bin: Protein translocation > peroxisome > importomer translocation system
Child terms with annotated genes: Protein translocation > peroxisome > importomer translocation system > cargo-receptor system > component Pex5 (1); Protein translocation > peroxisome > importomer translocation system > cargo-receptor system > component Pex7 (1)

Protein translocation > peroxisome > importomer translocation system > cargo-receptor system > component Pex5 (1):
- lotjagi3g1v0330100

Protein translocation > peroxisome > importomer translocation system > cargo-receptor system > component Pex7 (1):
lotjagi6g1v0322600
